Thiamine metabolism in Corallococcus macrosporus
Subsystem of KBase model GCF_000219105.1, a genome-scale metabolic model of Corallococcus macrosporus. It holds 6 reactions and 7 genes.
The model file names no subsystems; reactions are grouped by the subsystem or pathway that their identifiers have in BiGG, VMH, KEGG or MetaCyc, so a group may be only a fragment of its pathway.

reaction | equation | compartment | EC | gene rule | PMID
rxn02484_c0: ATP:4-amino-5-hydroxymethyl-2-methylpyrimidine 5-phosphotransferase | ATP + Toxopyrimidine ⇌ ADP + H+ + 4-Amino-5-phosphomethyl-2-methylpyrimidine | cytosol | 2.7.1.49 | LILAB_RS32830 and LILAB_RS18780 | -
rxn03108_c0: ATP:4-amino-2-methyl-5-phosphomethylpyrimidine phosphotransferase | ATP + H+ + 4-Amino-5-phosphomethyl-2-methylpyrimidine ⇌ ADP + 4-Amino-2-methyl-5-diphosphomethylpyrimidine | cytosol | 2.7.4.7 | LILAB_RS32830 and LILAB_RS18780 | -
rxn02305_c0: 2-methyl-4-amino-5-hydroxymethylpyrimidine-diphosphate:4-methyl-5-(2-phosphoethyl)-thiazole 2-methyl-4-aminopyridine-5-methenyltransferase | 4-Methyl-5--2-phosphoethyl-thiazole + 4-Amino-2-methyl-5-diphosphomethylpyrimidine ⇌ PPi + Thiamine phosphate | cytosol | 2.5.1.3 | LILAB_RS32840 | -
rxn00438_c0: ATP:thiamin-phosphate phosphotransferase | ATP + H+ + Thiamine phosphate ⇌ ADP + TPP | cytosol | 2.7.4.16 | LILAB_RS12735 | -
rxn07295_c0: glycine oxidase | Glycine → 3 H+ + Iminoglycine | cytosol | 1.4.3.19 | LILAB_RS28840 and LILAB_RS30230 | -
rxn03909_c0: 1-Deoxy-D-xylulose-5-phosphate pyruvate-lyase (carboxylating) | Pyruvate + H+ + Glyceraldehyde3-phosphate → CO2 + 1-deoxy-D-xylulose5-phosphate | cytosol | 2.2.1.7 | LILAB_RS30645 | -